EMBL GEMs Crocinitomix catalasitica ATCC 23190: Exchange and demand reactions
Organism: Crocinitomix catalasitica ATCC 23190
98 reactions.

Boundary reactions, extracellular space, both ways: D-Glucose; H2O; H+; Bicarbonate; 2-Oxobutanoate; 2-Phosphoglycolate; L-Leucine; 3-Methylbutanoic acid; L-Alanine; Chloride; 5-Methylthio-D-ribose; L-Arabinose; L Arabinitol; Acetaldehyde; Acetate; 4-Amino-4-deoxy-L-arabinose modified core oligosaccharide lipid A; Phosphate; Ammonium; L-Asparagine; D-Alanine; L-Glutamine; Glycine; L-Threonine; L-Arginine; Cys-Gly; N-Acetyl-D-glucosamine(anhydrous)N-Acetylmuramic acid; D Arabinose; Fe3+; L-Phenylalanine; Arsenite; Arsenate; Potassium; L-Proline; Methanol; Butyrate (n-C4:0); Calcium; Citrate; Magnesium; Mn2+; Co2+; Zinc; Formate; Oxalate; CO2; Cu2+; O2; L-Glutamate; 2-Dehydro-3-deoxy-D-gluconate; D-Serine; Phosphoethanolamine KDO(2)-lipid (A); D-Galacturonate; Ethanol; H2; Fe2+; D-Galactose; Galactitol; D-Glucuronate; Glycolate; Glycerol; 4-Amino-4-deoxy-L-arabinose modified core oligosaccharide lipid A (G. metallireducens, variant 1); 4-Amino-4-deoxy-L-arabinose modified core oligosaccharide lipid A (G. metallireducens, variant 2); Guanine; Hydrogen sulfide; 4-Hydroxyphenylacetate; Hypoxanthine; Taurine; Isobutyrate; L-Isoleucine; Myo-Inositol; KDO(2)-lipid IV(A); L-alanine-L-glutamate; D-Mannose 1-phosphate; Mannotetraose; Undecaprenyl diphosphate; Nitrite; Nitrate; (O16 antigen)x4 core oligosaccharide lipid A; Phenylacetic acid; Propionate (n-C3:0); L-Prolinylglycine; Pyridoxine; Pyruvate; Sulfate; L-Tryptophan; L-Valine; Ribitol; Spermidine; Salmochelin-S4-Fe-III; Salmochelin-S4; Sulfite; Sulfur; Thiosulfate; Undecaprenyl phosphate; Uracil.

Boundary reactions, cytosol, leaves the system: P-Cresol; 5'-deoxyribose; Heme O; Lipoate (protein bound).